Sphingolipid metabolism - Halobacillus mangrovi
KEGG pathway hmn00600
Organism: Halobacillus mangrovi (Prokaryotes > Bacteria > Bacilli > Halobacillus)
Genes are placed on KEGG's reference pathway by orthology. The organism may not use every step.
Class: Metabolism > Lipid metabolism

Reactions
- Digalactosylceramide => Galactosylceramide. Digalactosylceramide + H2O <=> Galactosylceramide + D-Galactose (R04019, EC 3.2.1.22). Catalysed by alpha-galactosidase: HM131_04500, HM131_04520.
- alpha-D-Galactosyl-(1->4)-beta-D-galactosyl-(1->4)-beta-D-glucosyl-(1<->1)-ceramide => Lactosylceramide. alpha-D-Galactosyl-(1->4)-beta-D-galactosyl-(1->4)-beta-D-glucosyl-(1<->1)-ceramide + H2O <=> D-Galactose + Lactosylceramide (R03618, EC 3.2.1.22). Catalysed by alpha-galactosidase: HM131_04500, HM131_04520.
